Pyridoxal 5'-phosphate salvage in Shewanella fodinae

Class: Cofactor metabolism. Proteins placed by automatic annotation (unreviewed entries).

Sub-pathway: pyridoxal 5'-phosphate from pyridoxine 5'-phosphate
Step 1 of 1: pyridoxal 5'-phosphate synthase (EC 1.4.3.5). Genes: pdxH (EDC91_11026, A0A4R2FCX6)
  pyridoxine 5'-phosphate + O2 = pyridoxal 5'-phosphate + H2O2 [RHEA:15149]
  pyridoxamine 5'-phosphate + O2 + H2O = pyridoxal 5'-phosphate + H2O2 + NH4(+) [RHEA:15817]
